A KEGG organism pathway
Organism: Thermomonospora curvata (Prokaryotes > Bacteria > Actinomycetota > Thermomonospora)
Projected from a reference pathway through KEGG orthologs, so not all of it need apply to this organism.

Reactions:
  Formamide => Ammonia. Formamide + H2O <=> Formate + Ammonia (R00524, EC 3.5.1.49). Catalysed by formamidase: Tcur_3454.
  3-Cyano-L-alanine => gamma-Glutamyl-beta-cyanoalanine. 3-Cyano-L-alanine + L-Glutamate <=> gamma-Glutamyl-beta-cyanoalanine + H2O (R03970, EC 2.3.2.2). Catalysed by gamma-glutamyltranspeptidase / glutathione hydrolase: Tcur_3136.
  3-Aminopropiononitrile => gamma-Glutamyl-beta-aminopropiononitrile. 3-Aminopropiononitrile + L-Glutamate <=> gamma-Glutamyl-beta-aminopropiononitrile + H2O (R03971, EC 2.3.2.2). Catalysed by gamma-glutamyltranspeptidase / glutathione hydrolase: Tcur_3136.
  Dhurrin => (S)-4-Hydroxymandelonitrile. Dhurrin + H2O <=> (S)-4-Hydroxymandelonitrile + beta-D-Glucose (R10035, EC 3.2.1.21). Catalysed by beta-glucosidase: Tcur_1733, Tcur_2184, Tcur_4773.
  Glycine <=> L-Serine. 5,10-Methylenetetrahydrofolate + Glycine + H2O <=> Tetrahydrofolate + L-Serine (R00945, EC 2.1.2.1). Catalysed by glycine hydroxymethyltransferase: Tcur_3351, Tcur_3847.
  Prunasin => Mandelonitrile. Prunasin + H2O <=> Mandelonitrile + D-Glucose (R02558, EC 3.2.1.21). Catalysed by beta-glucosidase: Tcur_1733, Tcur_2184, Tcur_4773.
  Amygdalin => Prunasin. Prunasin + D-Glucose <=> Amygdalin + H2O (R02985, EC 3.2.1.21). Catalysed by beta-glucosidase: Tcur_1733, Tcur_2184, Tcur_4773.
  Lotaustralin => (2R)-2-Hydroxy-2-methylbutanenitrile. Lotaustralin + H2O <=> (2R)-2-Hydroxy-2-methylbutanenitrile + beta-D-Glucose (R10039, EC 3.2.1.21). Catalysed by beta-glucosidase: Tcur_1733, Tcur_2184, Tcur_4773.
  Linamarin => Acetone cyanohydrin. Linamarin + H2O <=> Acetone cyanohydrin + beta-D-Glucose (R10040, EC 3.2.1.21). Catalysed by beta-glucosidase: Tcur_1733, Tcur_2184, Tcur_4773.

The pathway described above: Cyanoamino acid metabolism - Thermomonospora curvata
KEGG pathway tcu00460
Class: Metabolism > Metabolism of other amino acids
